Organism: Nicotiana tabacum
Source: PlantRegMap (part 2 of 2)

Genes with the motif in their promoter, continued:
LOC107762281, LOC107773637, LOC107818789, LOC107800492, LOC107784703, LOC107776650, LOC107811404, LOC107820242, LOC107826010, LOC107817083, LOC107792601, LOC107785884, LOC107832677, LOC107817977, LOC107824436, LOC107808670, LOC107759972, LOC107779940, LOC107799942, LOC107817940, LOC107788979, LOC107830646, LOC107777462, LOC107777041, LOC107779895,
LOC107827529, LOC107771168, LOC107779077, LOC107760518, LOC107770798, LOC107813084, LOC107795194, LOC107791211, LOC107772461, LOC107822215, LOC107824567, LOC107771039, LOC107807583, LOC107822314, LOC107783752, LOC107798275, LOC107782936, LOC107785441, LOC107780262, LOC107790266, LOC107813678, LOC107792072, LOC107821905, LOC107799569, LOC107815932,
LOC107769763, LOC107759435, LOC107805276, LOC107793364, LOC107807854, LOC107793466, LOC107759526, LOC107799766, LOC107784218, orf118, LOC107794399, LOC107762915, LOC107794978, LOC107813883, LOC107805646, LOC107795286, LOC107831808, LOC107794279, LOC107794596, LOC107779352, LOC107781059, LOC107791914, LOC107794749, LOC107766025, LOC107780050,
LOC107790309, LOC107832242, LOC107815583, LOC107807242, LOC107794566, LOC107801841, LOC107808262, LOC107807905, LOC107780512, LOC107769099, LOC107767079, LOC107785127, LOC107769955, LOC107809330, LOC107784451, LOC107765703, LOC107772570, LOC107804390, LOC107805459, LOC107796357, LOC107791782, LOC107767611, LOC107781540, LOC107831620, LOC107810291,
LOC107788618, LOC107787899, LOC107828274, LOC107782920, LOC107825686, LOC107770474, LOC107818798, LOC107787686, LOC107793570, LOC107795815, LOC107811941, LOC107782888, LOC107800527, LOC107763053, LOC107780949, LOC107814180, LOC107780161, LOC107761218, LOC107811958, LOC107781854, LOC107820651, LOC107760672, LOC107779436, LOC107785865, LOC107830384,
LOC107769279, LOC107810420, LOC107817886, LOC107823665, LOC107776153, LOC107772927, LOC107760705, LOC107821855, LOC107759822, LOC107760573, TRNAE-UUC, LOC107819259, LOC107810221, LOC107777731, LOC107772541, LOC107793888, LOC107806388, LOC107790491, LOC107796679, LOC107786583, LOC107802063, LOC107783865, LOC107782967, LOC107764306, LOC107781216,
LOC107798767, LOC107760536, LOC107801452, LOC107815488, LOC107818113, LOC107778932, LOC107828478, LOC107765321, LOC107791927, LOC107765923, LOC107783001, LOC107822755, LOC107805749, LOC107823538, LOC107760942, LOC107798871, LOC107819300, LOC107779755, LOC107795017, LOC107765203, LOC107776039, LOC107780365, LOC107812283, LOC107797232, LOC107827934,
LOC107810621, LOC107776663, LOC107769046, LOC107821177, LOC107818512, LOC107826825, LOC107830796, LOC107789546, LOC107765123, LOC107803300, LOC107790464, LOC107762799, LOC107824373, LOC107827177, LOC107806192, LOC107821808, LOC107792684, LOC107817214, LOC107774193, LOC107782075, LOC107770552, LOC107765337, LOC107829637, LOC107778902, LOC107820634,
LOC107772062, LOC107813044, LOC107826939, LOC107821358, LOC107823377, LOC107801520, LOC107762805, LOC107793137, LOC107824274, LOC107831386, LOC107766302, LOC107824256, LOC107818745, LOC107820131, LOC107817202, LOC107767518, LOC107762109, LOC107806512, LOC107759433, LOC107819599, LOC107776222, LOC107797643, LOC107816845, TRNAE-CUC, LOC107810744,
LOC107831213, LOC107788782, LOC107804332, LOC107787476, LOC107827394, LOC107807123, LOC107809098, LOC107795190, LOC107766749, LOC107770442, LOC107805500, LOC107820301, LOC107771863, LOC107828231, LOC107775582, LOC107774420, LOC107812447, LOC107767837, LOC107825407, LOC107779252, LOC107804455, LOC107803664, LOC107810956, LOC107769567, LOC107811760,
LOC107799012, LOC107789727, LOC107829685, LOC107805426, LOC107825511, LOC107793967, LOC107807318, LOC107824852, LOC107795631, LOC107817129, LOC107793407, LOC107795734, LOC107781066, LOC107826756, LOC107808353, LOC107781513, LOC107792329, LOC107796481, LOC107821871, LOC107794775, LOC107795475, LOC107794911, LOC107822412, LOC107774115, LOC107828585,
LOC107769728, LOC107787835, LOC107795846, LOC107797637, LOC107813348, LOC107789038, LOC107830420, LOC107807707, LOC107830798, LOC107769597, LOC107797183, LOC107769828, LOC107801421, LOC107764802, LOC107786888, LOC107768243, LOC107776584, LOC107799041, LOC107824511, LOC107795067, LOC107830525, LOC107791704, LOC107812254, LOC107762220, TRNAM-CAU,
LOC107825176, LOC107795304, LOC107762165, LOC107774333, LOC107794959, LOC107829183, LOC107828080, LOC107799721, LOC107787342, LOC107806215, LOC107799455, LOC107778559, LOC107796053, LOC107771719, LOC107793526, LOC107827738, LOC107779928, LOC107805789, LOC107820091, LOC107809665, LOC107812972, LOC107773682, LOC107764713, LOC107800045, TRNAQ-CUG,
LOC107823842, LOC107814975, LOC107770238, LOC107819626, LOC107802892, LOC107767667, LOC107822938, LOC107802048, LOC107786143, LOC107809473, LOC107822189, LOC107796466, TRNAV-AAC, LOC107774237, LOC107771456, LOC107818457, LOC107811770, LOC107816935, LOC107820708, LOC107787422, LOC107825948, LOC107816621, LOC107819681, LOC107759348, LOC107786719,
LOC107768870, LOC107766708, LOC107780301, LOC107783942, LOC107819063, LOC107821114, LOC107811086, LOC107783423, LOC107791389, LOC107811671, LOC107780547, LOC107819360, LOC107768249, LOC107802285, LOC107787684, LOC107782845, LOC107793540, LOC107799577, LOC107806791, LOC107775800, LOC107828416, LOC107760825, LOC107763918, LOC107807261, LOC107803495,
LOC107825319, LOC107821741, LOC107775145, LOC107784556, LOC107819224, LOC107800293, LOC107805956, LOC107788906, LOC107764500, LOC107818499, LOC107822819, LOC107784856, LOC107797888, LOC107815788, LOC107804647, LOC107774677, LOC107795871, LOC107770543, LOC107784094, LOC107825431, LOC107798969, LOC107803817, LOC107823408, LOC107788038, LOC107803283,
LOC107808623, LOC107831977, LOC107811147, LOC107819009, LOC107784774, LOC107775312, LOC107776037, LOC107824744, LOC107806467, LOC107794474, LOC107774358, LOC107767487, LOC107820769, LOC107805636, LOC107766747, LOC107823488, LOC107791479, LOC107823893, LOC107761158, LOC107779361, LOC107816525, LOC107830241, LOC107775533, LOC107786877, LOC107805744,
LOC107771448, LOC107781277, LOC107832509, LOC107796863, LOC107767525, LOC107829200, LOC107780526, LOC107783223, LOC107817876, LOC107819161, LOC107832283, LOC107822128, LOC107802053, LOC107818091, LOC107768162, LOC107759029, LOC107760998, LOC107816837, LOC107816165, LOC107794914, LOC107827849, LOC107817057, LOC107760278, LOC107808971, LOC107823404,
LOC107831904, LOC107769266, LOC107829990, LOC107772840, LOC107811292, LOC107759703, LOC107810144, LOC107760320, LOC107788901, LOC107779082, LOC107768551, LOC107774909, LOC107767255, LOC107813886, LOC107795663, LOC107780221, LOC107812828, LOC107784426, LOC107793849, LOC107804820, LOC107778143, LOC107784650, LOC107787703, LOC107801618, LOC107813852,
LOC107777512, LOC107830020, LOC107760811, LOC107797399, LOC107795826, LOC107806497, LOC107779248, LOC107824712, LOC107765014, LOC107790784, LOC107810580, LOC107766546, LOC107761930, LOC107831746, LOC107802690, LOC107832500, LOC107799588, LOC107784165, LOC107771037, LOC107765250, LOC107813760, LOC107802820, LOC107822878, LOC107802167, LOC107825718,
LOC107796470, LOC107832191, orf112b, LOC107818548, LOC107804402, LOC107798453, LOC107764204, LOC107792450, LOC107815463, LOC107806876, LOC107787695, LOC107768179, LOC107814402, LOC107775978, LOC107767138, LOC107761626, LOC107819327, LOC107828995, LOC107817290, LOC107788715, LOC107821042, LOC107831220, LOC107763473, TRNAK-CUU, LOC107793207,
LOC107821739, LOC107811838, LOC107812210, LOC107785020, LOC107813845, LOC107827574, LOC107813051, LOC107805713, LOC107821787, LOC107787977, LOC107823416, LOC107832705, LOC107792012, LOC107759354, LOC107780046, LOC107799155, LOC107789668, LOC107826821, LOC107790898, LOC107811329, LOC107799640, LOC107779509, LOC107823101, LOC107767887, LOC107793827,
LOC107779888, LOC107792249, LOC107811578, LOC107764285, LOC107801904, LOC107780338, LOC107769838, LOC107823417, LOC107831242, LOC107762131, LOC107782311, LOC107774532, LOC107765601, LOC107811262, LOC107767708, LOC107800295, LOC107825453, LOC107761558, LOC107810270, LOC107814924, LOC107813067, LOC107813581, LOC107771556, LOC107803259, LOC107776128,
LOC107801571, LOC107780600, LOC107788077, LOC107761412, LOC107760860, LOC107809103, LOC107759104, LOC107812891, LOC107816121, LOC107768408, LOC107832749, LOC107827392, LOC107808640, LOC107802027, LOC107828687, LOC107768931, LOC107793305, LOC107818591, LOC107797838, LOC107824043, LOC107767133, LOC107801558, LOC107785567, LOC107794290, LOC107803049,
LOC107804156, LOC107782933, LOC107800098, LOC107823099, LOC107800256, LOC107771840, LOC107781159, LOC107766893, LOC107815592, LOC107774403, LOC107801358, LOC107763240, LOC107789981, LOC107812281, LOC107801273, LOC107785504, LOC107808044, LOC107810050, LOC107822271, LOC107821985, LOC107775989, LOC107826415, LOC107777274, LOC107787593, LOC107797135,
LOC107760307, LOC107818321, LOC107787563, LOC107783202, LOC107788297, LOC107779551, LOC107823469, LOC107804665, LOC107768703, LOC107800383, LOC107792516, LOC107778716, LOC107769695, LOC107761398, LOC107803811, LOC107796312, LOC107764755, LOC107830811, LOC107761925, LOC107789426, LOC107767858, LOC107778185, LOC107787483, LOC107760732, LOC107808707,
LOC107796766, LOC107793347, LOC107786750, LOC107759438, LOC107814447, LOC107801419, LOC107814950, LOC107799246, LOC107807714, LOC107766221, LOC107782393, LOC107808784, LOC107765279, LOC107763461, LOC107812155, LOC107784901, LOC107828312, LOC107781138, LOC107817654, LOC107806634, LOC107786389, LOC107822547, LOC107777408, LOC107769625, LOC107814193,
LOC107811613, LOC107768879, LOC107820384, LOC107762337, LOC107763887, LOC107778548, LOC107799063, LOC107764389, LOC107771665, LOC107768130, LOC107813876, LOC107761612, LOC107826823, LOC107759956, LOC107809687, LOC107810741, LOC107807191, LOC107819895, LOC107803097, LOC107821150, LOC107832779, LOC107814835, LOC107810804, LOC107825812, LOC107801702,
TRNAC-GCA, LOC107806643, LOC107799390, LOC107814099, LOC107777141, LOC107779658, LOC107796782, LOC107769295, LOC107800037, LOC107770485, LOC107806261, LOC107810352, LOC107808998, LOC107767639, LOC107812909, LOC107778381, LOC107792425, LOC107768978, LOC107795946, LOC107807281, LOC107783961, LOC107797088, LOC107764835, LOC107805578, LOC107789386,
LOC107774341, LOC107795427, LOC107795999, LOC107806437, LOC107832759, LOC107813654, LOC107772225, LOC107766788, LOC107802540, LOC107801533, LOC107811656, LOC107779104, LOC107786658, LOC107819318, LOC107813162, LOC107765995, LOC107799926, LOC107779587, LOC107782141, LOC107831730, LOC107800563, LOC107784306, LOC107827227, LOC107779094, LOC107800995,
LOC107759859, LOC107790133, LOC107786722, LOC107809376, LOC107796654, LOC107771156, LOC107832082, LOC107817386, LOC107795698, LOC107788350, TRNAL-UAA, LOC107825588, LOC107787882, LOC107782978, LOC107810120, LOC107792632, LOC107828979, LOC107808111, LOC107804229, LOC107763489, LOC107811194, LOC107808190, LOC107795539, LOC107781738, LOC107832340,
LOC107806424, LOC107818526, LOC107809525, LOC107828911, LOC107783270, LOC107801036, LOC107800629, LOC107762958, LOC107786764, LOC107775809, LOC107775169, LOC107797170, LOC107759989, LOC107795210, LOC107795766, LOC107764756, LOC107823683, LOC107807715, LOC107804782, LOC107766283, LOC107816321, LOC107803276, LOC107782012, LOC107800561, LOC107792022,
LOC107762038, LOC107809391, LOC107812882, LOC107801491, LOC107788371, LOC107810237, LOC107812278, LOC107773988, LOC107819073, LOC107781287, LOC107759817, LOC107801955, LOC107795258, LOC107823472, LOC107775779, LOC107795479, LOC107759983, LOC107761672, LOC107825703, LOC107795546, LOC107822749, LOC107797403, LOC107807216, LOC107789385, LOC107792922,
LOC107806220, LOC107791145, LOC107789049, LOC107811017, LOC107815469, LOC107827077, LOC107827733, LOC107829679, LOC107815581, LOC107784087, LOC107828706, LOC107819617, LOC107760903, LOC107779904, LOC107787214, LOC107785762, LOC107787373, LOC107821011, LOC107792666, LOC107831432, LOC107824716, LOC107816585, LOC107821662, LOC107779815, LOC107783142,
LOC107831906, LOC107784587, LOC107788834, LOC107811248, LOC107774639, LOC107771952, LOC107763925, LOC107775901, LOC107821614, LOC107804662, LOC107827620, LOC107825353, LOC107831385, LOC107796922, LOC107803194, LOC107800294, LOC107806912, LOC107828486, LOC107771276, LOC107789373, LOC107789007, LOC107768189, LOC107760350, LOC107787348, LOC107813188,
LOC107816695, LOC107768136, LOC107823480, LOC107759907, LOC107805301, LOC107815404, LOC107804744, LOC107774502, LOC107804952, LOC107787691, LOC107811388, LOC107763153, LOC107801723, LOC107808857, LOC107766521, LOC107765472, LOC107784333, LOC107764431, LOC107770195, LOC107781468, LOC107793891, LOC107783326, LOC107782723, LOC107792972, LOC107813539,
LOC107807811, LOC107760316, LOC107780440, LOC107769558, LOC107819228, LOC107819182, LOC107767880, LOC107792303, LOC107776265, LOC107819731, LOC107827414, LOC107805603, LOC107807544, LOC107774782, LOC107809939, LOC107784906, LOC107768799, LOC107789073, LOC107764344, LOC107819485, LOC107799283, LOC107824678, LOC107819788, LOC107794301, LOC107812479,
LOC107832818, LOC107794619, LOC107781131, LOC107794822, LOC107826812, LOC107822583, LOC107781121, LOC107801461, LOC107832633, LOC107783940, LOC107813563, LOC107765559, LOC107794733, LOC107830230, LOC107779578, LOC107809534, LOC107782956, LOC107791718, LOC107768359, LOC107801938, LOC107798688, LOC107800627, LOC107759027, LOC107786624, LOC107804062,
LOC107827156, LOC107793580, LOC107792261, LOC107759127, LOC107803292, LOC107826905, LOC107798231, LOC107791107, LOC107792487, LOC107777676, LOC107777031, LOC107786258, LOC107815961, LOC107816444, LOC107778920, LOC107806473, LOC107759178, LOC107761111, LOC107773638, LOC107830591, LOC107814768, LOC107783029, LOC107773003, LOC107794602, LOC107776683,
LOC107783375, LOC107769293, LOC107761274, LOC107810188, LOC107815963, LOC107797451, LOC107782829, LOC107759015, LOC107817796, LOC107806965, LOC107782199, LOC107785613, LOC107813243, LOC107765807, LOC107760907, LOC107777314, TRNAG-CCC, LOC107822887, LOC107819723, LOC107762323, LOC107793985, LOC107818812, LOC107825584, LOC107771993, LOC107787492,
LOC107784142, LOC107820700, LOC107815856, LOC107764072, LOC107809210, LOC107789348, LOC107798277, LOC107768873, LOC107821565, LOC107773214, LOC107832096, LOC107808316, LOC107809507, LOC107824537, LOC107773693, LOC107777214, LOC107827820, LOC107799464, LOC107825246, LOC107824420, LOC107804200, LOC107782384, LOC107761348, LOC107803342, LOC107825013,
LOC107786571, LOC107816514, LOC107818308, LOC107764650, LOC107796389, LOC107804045, LOC107809631, LOC107764110, LOC107811210, LOC107820653, LOC107763875, LOC107804659, LOC107773332, LOC107767470, LOC107804887, LOC107823300, LOC107775799, LOC107820794, LOC107823090, LOC107794784, LOC107826637, LOC107795376, LOC107767043, LOC107793019, LOC107780348,
LOC107799123, LOC107767598, LOC107798739, LOC107824821, LOC107814758, LOC107815898, LOC107762570, LOC107761193, LOC107780895, LOC107819854, LOC107815442, LOC107767912, LOC107782092, LOC107790749, LOC107819262, LOC107816976, LOC107832537, LOC107763225, LOC107826673, LOC107776966, LOC107814956, LOC107773393, LOC107820332, LOC107774971, LOC107780829,
LOC107782295, LOC107788229, LOC107764946, LOC107815956, LOC107807060, LOC107830854, LOC107805611, LOC107766256, LOC107773785, LOC107820005, LOC107830211, LOC107811057, LOC107826800, LOC107761511, LOC107776144, LOC107827555, LOC107796845, LOC107815926, LOC107762445, LOC107819536, LOC107812750, LOC107798197, LOC107797318, LOC107796449, LOC107776115,
LOC107780776, LOC107831532, LOC107789990, LOC107815129, LOC107819735, LOC107793666, LOC107772134, LOC107801155, LOC107803721, LOC107827824, LOC107774505, LOC107819606, LOC107805081, LOC107759914, LOC107773264, LOC107802329, LOC107765218, LOC107795301, LOC107789227, TRNAG-ACC, LOC107809527, LOC107801524, LOC107818699, LOC107791333, LOC107798195,
LOC107829411, LOC107802258, LOC107787805, LOC107818690, LOC107769671, LOC107807052, LOC107795589, LOC107792929, LOC107799636, LOC107804801, LOC107766389, LOC107814353, LOC107799336, LOC107831530, LOC107764551, LOC107828720, TRNAA-CGC, LOC107762843, LOC107779999, LOC107768352, LOC107767127, LOC107804437, LOC107811512, LOC107781642, LOC107808705,
LOC107786106, LOC107814999, LOC107759421, LOC107781181, LOC107807850, LOC107765086, LOC107780285, LOC107821564, LOC107821602, LOC107781276, LOC107759897, LOC107764597, LOC107770711, LOC107792808, LOC107810533, LOC107764685, LOC107788476, LOC107781796, LOC107802603, LOC107806178, LOC107818301, LOC107796904, LOC107782621, LOC107794728, LOC107782010,
LOC107761250, LOC107760597, LOC107766467, LOC107787846, LOC107784624, LOC107800924, LOC107812011, LOC107790707, LOC107819584, LOC107768909, LOC107808688, LOC107814175, LOC107766821, LOC107771671, LOC107790887, LOC107825063, LOC107800875, LOC107797523, LOC107794327, LOC107784254, LOC107770433, LOC107795917, LOC107793845, LOC107826822, LOC107799405,
LOC107791515, LOC107819111, LOC107763658, LOC107815286, LOC107774569, LOC107806405, LOC107774501, LOC107797172, LOC107776726, LOC107832829, LOC107788698, LOC107768738, LOC107802290, LOC107801352, LOC107771869, LOC107800369, LOC107800584, LOC107827687, LOC107815814, LOC107806427, LOC107825903, LOC107784042, LOC107813449, LOC107793063, LOC107771891,
LOC107803673, LOC107790546, LOC107798582, LOC107809627, LOC107767884, LOC107760471, LOC107778274, LOC107765539, LOC107801816, LOC107780646, LOC107798652, LOC107818106, LOC107791103, LOC107770616, LOC107787681, LOC107780410, LOC107759052, LOC107822540, LOC107773159, LOC107819741, LOC107797414, LOC107760569, LOC107800709, LOC107786858, LOC107776691,
LOC107812299, LOC107821075, LOC107776503, LOC107829822, LOC107761733, LOC107805306, LOC107779471, LOC107807272, LOC107799831, LOC107808135, LOC107786762, LOC107827569, LOC107804105, LOC107788599, orf147, LOC107761482, LOC107824653, LOC107828141, LOC107776980, LOC107786013, LOC107812974, LOC107788907, LOC107798782, LOC107827554, TRNAS-AGA,
LOC107785492, LOC107820811, LOC107785894, LOC107770339, LOC107761413, LOC107770822, LOC107784093, LOC107772596, LOC107831206, LOC107791206, LOC107782523, LOC107782353, LOC107781758, LOC107804872, LOC107808091, LOC107819903, LOC107824454, LOC107821219, LOC107789334, LOC107814775, LOC107820511, LOC107826530, LOC107823936, LOC107780108, LOC107806837,
LOC107814291, LOC107776134

Regulon: LOC107827609 targets
